One subsystem of AGORA2 Dysgonomonas gadei ATCC BAA 286, a genome-scale metabolic model of Dysgonomonas gadei ATCC BAA 286, version 2.01: 3 reactions and 4 genes.

reaction | equation | compartment | EC | gene rule | PMID
Superoxide Dismutase | 2 H+ + 2 superoxide → Hydrogen peroxide + O2 | cytosol | 1.15.1.1 | g.3127.peg.1736 | -
hydrogen peroxide reductase (thioredoxin) | Hydrogen peroxide + Reduced thioredoxin → 2 H2O + Oxidized thioredoxin | cytosol | 1.11.1.7 | g.3127.peg.1576 or g.3127.peg.3571 | -
Hydrogen-Peroxide:Hydrogen-Peroxide Oxidoreductase Ec:1.11.1.6 | 2 Hydrogen peroxide → 2 H2O + O2 | cytosol | 1.11.1.6 | g.3127.peg.1455 or g.3127.peg.1455 | -

Genes: g.3127.peg.1736, g.3127.peg.1576, g.3127.peg.3571, g.3127.peg.1455

Subsystem: ROS detoxification